Organism: Shimia aestuarii. Proteins placed by automatic annotation (unreviewed entries).

Member: glycine hydroxymethyltransferase (EC 2.1.2.1); D-alanine 2-hydroxymethyltransferase (EC 2.1.2.7). Genes: glyA (SAMN04488042_10834, A0A1I4RE26)
  (6R)-5,10-methylene-5,6,7,8-tetrahydrofolate + glycine + H2O = (6S)-5,6,7,8-tetrahydrofolate + L-serine [RHEA:15481]
  (6R)-5,10-methylene-5,6,7,8-tetrahydrofolate + D-alanine + H2O = 2-methylserine + (6S)-5,6,7,8-tetrahydrofolate [RHEA:10064]
Member: methylenetetrahydrofolate reductase (NADH) (EC 1.5.1.54); methylenetetrahydrofolate reductase [NAD(P)H] (EC 1.5.1.20). Genes: SAMN04488042_102333 (A0A1I4M1Q3)
  (6S)-5-methyl-5,6,7,8-tetrahydrofolate + NAD(+) = (6R)-5,10-methylene-5,6,7,8-tetrahydrofolate + NADH + H(+) [RHEA:19821]
Member: formate--tetrahydrofolate ligase (EC 6.3.4.3). Genes: fhs (SAMN04488042_10197, A0A1I4HIA9)
  (6S)-5,6,7,8-tetrahydrofolate + formate + ATP = (6R)-10-formyltetrahydrofolate + ADP + phosphate [RHEA:20221]
Member: methenyltetrahydrofolate cyclohydrolase (EC 3.5.4.9); methylenetetrahydrofolate dehydrogenase (NADP(+)) (EC 1.5.1.5). Genes: folD (SAMN04488042_10195, A0A1I4HFZ9), folD (SAMN04488042_10194, A0A1I4HG52)
  (6R)-5,10-methenyltetrahydrofolate + H2O = (6R)-10-formyltetrahydrofolate + H(+) [RHEA:23700]
  (6R)-5,10-methylene-5,6,7,8-tetrahydrofolate + NADP(+) = (6R)-5,10-methenyltetrahydrofolate + NADPH [RHEA:22812]

Pathway: tetrahydrofolate interconversion (one-carbon metabolism) in Shimia aestuarii.
